Organism: Homo sapiens
Modification: phosphorylation
Evidence: text mining, prediction, high-throughput screens or automatic expansion of pathway diagrams; not curated as such by hand; the effect may be indirect

Proteins and sites reported downstream:
ANXA2: Tyr24 [REACH, Sparser; PMID 33941853]
PDPK1: Ser241 [REACH; PMID 20837138]
PRKDC: Ser2056 [REACH; PMID 33671073]
PTK2: Tyr925 [REACH; PMID 21818544]

Upstream protein: EPHA2
Protein name: Ephrin type-A receptor 2